Long day regulated expression of florigens

Organism: Nelumbo nucifera
Source: Plant Reactome R-NNU-8934036; GO: inflorescence development (GO:0010229)

Inferred computationally, by protein orthology, from the curated rice pathway; names of forms and residue numbers follow that pathway's proteins.

Part of: Inflorescence development

Steps (the source gives no order; links and order are inferred where one step's product is used by another):

Step 1: Expression of Hd3a under long day photoperiod
Outputs: Homologues of Hd3a
Location: nucleoplasm
Inhibited by: Homologues of CK2 alpha
Where:
  Homologues of Hd3a = any of NNU_11704-RA, NNU_15967-RA, NNU_17938-RA, NNU_11537-RA
  Homologues of CK2 alpha = any of NNU_13716-RA, NNU_13729-RA
Leads to: step 7

Step 2: Expression of PhyB under long day photoperiod
Outputs: NNU_05839-RA
Location: nucleoplasm
Activated by: Long day Photoperiod
Leads to: step 3

Step 3: Expression of Hd1 under long day photoperiod
Outputs: Homologues of Hd1
Location: nucleoplasm
Activated by: Homologues of Phosphorylated PRR37
Inhibited by: NNU_05839-RA | HDR1:OSK4 | Hd1:Ghd7
Where:
  Homologues of Hd1 = any of NNU_06077-RA, NNU_14101-RA, NNU_14974-RA, NNU_20710-RA, NNU_07533-RA, NNU_17734-RA, NNU_04365-RA, NNU_09057-RA, NNU_15002-RA, NNU_19742-RA, NNU_23689-RA
  HDR1:OSK4 = complex of Homologues of HDR1, Homologues of OSK4
  Homologues of HDR1 = any of NNU_09067-RA, NNU_25849-RA
  Homologues of OSK4 = any of NNU_00688-RA, NNU_04595-RA
  Homologues of Phosphorylated PRR37 = any of phospho-NNU_12429-RA, phospho-NNU_15233-RA
  phospho-NNU_12429-RA: with phosphorylated residue
  phospho-NNU_15233-RA: with phosphorylated residue
  Hd1:Ghd7 = complex of Ghost homologue of Ghd7, Homologues of Hd1

Step 4: Expression of LFL1 under long day photoperiod
Outputs: NNU_22268-RA
Location: nucleoplasm
Leads to: step 5

Step 5: Expression of Ehd1 under long day photoperiod
Outputs: Homologues of Ehd1
Location: nucleoplasm
Activated by: Homologues of Ehd3
Inhibited by: NNU_22268-RA | Homologues of Ghd8 | OsHAPL1:DTH8:Hd1 | Homologues of Phosphorylated PRR37
Where:
  Homologues of Ehd1 = any of NNU_17472-RA, NNU_20739-RA
  Homologues of Ghd8 = any of NNU_16054-RA, NNU_12451-RA, NNU_15570-RA
  Homologues of Ehd3 = any of NNU_02686-RA, NNU_07898-RA
  OsHAPL1:DTH8:Hd1 = complex of Homologues of Ghd8, Homologues of Hd1, Ghost homologue of OsDrAp2

Step 6: Expression of RFT1 under long day photoperiod
Outputs: Homologues of Hd3a
Location: nucleoplasm
Leads to: step 7

Step 7: Expression of MADS15 under long day photoperiod
Outputs: Homologues of MADS15
Location: nucleoplasm
Activated by: Homologues of Hd3a
Where:
  Homologues of MADS15 = any of NNU_07470-RA, NNU_22200-RA, NNU_04430-RA

Step 8: Expression of MADS14 under long day photoperiod
Outputs: Homologues of MADS15
Location: nucleoplasm

Step 9: Expression of GI
Outputs: NNU_20074-RA
Location: nucleoplasm
Follows, from another pathway: Circadian rhythm

Participating genes (36): NNU_00688-RA, NNU_02686-RA, NNU_04365-RA, NNU_04430-RA, NNU_04595-RA, NNU_05839-RA, NNU_06077-RA, NNU_07470-RA, NNU_07533-RA, NNU_07898-RA, NNU_09057-RA, NNU_09067-RA, NNU_11537-RA, NNU_11704-RA, NNU_12429-RA, NNU_12451-RA, NNU_13716-RA, NNU_13729-RA, NNU_14101-RA, NNU_14974-RA, NNU_15002-RA, NNU_15233-RA, NNU_15570-RA, NNU_15967-RA, NNU_16054-RA, NNU_17472-RA, NNU_17734-RA, NNU_17938-RA, NNU_19742-RA, NNU_20074-RA, NNU_20710-RA, NNU_20739-RA, NNU_22200-RA, NNU_22268-RA, NNU_23689-RA, NNU_25849-RA